Citrobacter_braakii_strain_FDAARGOS_638_strain_Not_applicable_SEED_model (emmamglass/reconstructor): Riboflavin metabolism
Organism: Citrobacter braakii
9 reactions and 6 genes.
The model file names no subsystems; reactions are grouped by the subsystem or pathway that their identifiers have in BiGG, VMH, KEGG or MetaCyc, so a group may be only a fragment of its pathway.

- D-Ribulose5-phosphate → Formate + H+ + 3-4-dihydroxy-2-butanone4-phosphate in the cytosol_0. D ribulose 5 phosphate formate lyase L 3 4 dihydroxybutan 2 one 4 phosphate forming (EC 4.1.99.12), encoded by fig|57706.84.peg.564 and fig|57706.84.peg.3560.
- 4--1-D-Ribitylamino-5-aminouracil + 3-4-dihydroxy-2-butanone4-phosphate ⇌ 2 H2O + Phosphate + H+ + 6-7-Dimethyl-8--1-D-ribityllumazine in the cytosol_0. 5 amino 6 D ribitylaminouracil butanedionetransferase (EC 2.5.1.78), encoded by fig|57706.84.peg.2459.
- H+ + 2 6-7-Dimethyl-8--1-D-ribityllumazine → Riboflavin + 4--1-D-Ribitylamino-5-aminouracil in the cytosol_0. 6 7 Dimethyl 8 1 D ribityllumazine 6 7 dimethyl 8 1 D ribityllumazine 2 3 butanediyltransferase (EC 2.5.1.9), encoded by fig|57706.84.peg.3931.
- ATP + Riboflavin ⇌ ADP + FMN + H+ in the cytosol_0. ATP:riboflavin 5'-phosphotransferase (EC 2.7.1.26), encoded by fig|57706.84.peg.2042 and fig|57706.84.peg.2042.
- ATP + FMN → PPi + FAD in the cytosol_0. ATP:FMN adenylyltransferase (EC 2.7.7.2), encoded by fig|57706.84.peg.2042 and fig|57706.84.peg.2042.
- 3 H2O + GTP → PPi + Formate + 3 H+ + 2,5-Diamino-6-(5'-phosphoribosylamino)-4-pyrimidineone in the cytosol_0. GTP 7 8 8 9 dihydrolase diphosphate forming (EC 3.5.4.25), encoded by fig|57706.84.peg.3560.
- H2O + H+ + 2,5-Diamino-6-(5'-phosphoribosylamino)-4-pyrimidineone → NH3 + 5-Amino-6--5-phosphoribosylaminouracil in the cytosol_0. 2 5 Diamino 6 hydroxy 4 5 phosphoribosylamino pyrimidine 2 aminohydrolase (EC 3.5.4.26), encoded by fig|57706.84.peg.2458 and fig|57706.84.peg.2458.
- NADP + 5-Amino-6--5-phosphoribitylaminouracil ⇌ NADPH + H+ + 5-Amino-6--5-phosphoribosylaminouracil in the cytosol_0. 5-amino-6-(5-phosphoribitylamino)uracil:NADP+ 1'-oxidoreductase (EC 1.1.1.193), encoded by fig|57706.84.peg.2458 or fig|57706.84.peg.2458.
- 5-Amino-6--5-phosphoribitylaminouracil + H2O → Phosphate + 4--1-D-Ribitylamino-5-aminouracil in the cytosol_0. pyrimidine phosphatase (EC 3.1.3.-, 3.1.3.104), encoded by unknown gene.